NUP54: predicted functional interactions
Reactome functional interaction network. Organism: Homo sapiens.

- NUP54 has a predicted functional interaction (classifier score) with IPO11 (0.96), NUTF2 (0.92), RANBP1 (0.89), TNPO1 (0.90), TNPO2 (0.88).